PpGpp biosynthesis in Aliidiomarina sanyensis

Class: Purine metabolism. Proteins placed by automatic annotation (unreviewed entries).

Sub-pathway: ppGpp from GDP
Step 1 of 1: guanosine-3',5'-bis(diphosphate) 3'-diphosphatase (EC 3.1.7.2). Genes: CWE11_05640 (A0A432WKF3)
  guanosine 3',5'-bis(diphosphate) + H2O = GDP + diphosphate + H(+) [RHEA:14253]
